Pathway: Pyruvate metabolism - Aminipila butyrica
KEGG pathway abut00620
Organism: Aminipila butyrica (Prokaryotes > Bacteria > Clostridia > Aminipila)
Projected from a reference pathway through KEGG orthologs, so not all of it need apply to this organism.
Class: Metabolism > Carbohydrate metabolism

Pyruvate oxidation, pyruvate => acetyl-CoA (module M00307, complete in this genome):
Step 1: Pyruvate + Thiamin diphosphate => 2-(alpha-Hydroxyethyl)thiamine diphosphate. Reaction R00014. No gene is listed for this step.
Step 2: 2-(alpha-Hydroxyethyl)thiamine diphosphate + Enzyme N6-(lipoyl)lysine => [Dihydrolipoyllysine-residue acetyltransferase] S-acetyldihydrolipoyllysine + Thiamin diphosphate. Reaction R03270. No gene is listed for this step.
Step 3: [Dihydrolipoyllysine-residue acetyltransferase] S-acetyldihydrolipoyllysine <=> Acetyl-CoA + Enzyme N6-(dihydrolipoyl)lysine. Reaction R02569. No gene is listed for this step.
  Alternative to steps 1-3: Pyruvate => Acetyl-CoA. Pyruvate + CoA + NAD+ <=> Acetyl-CoA + CO2 + NADH + H+ (R00209, EC 1.2.1.104). Catalysed by dihydrolipoyl dehydrogenase: lpdA (Ami103574_11100). Alternatively: 2 Reduced ferredoxin + Acetyl-CoA + CO2 + 2 H+ <=> 2 Oxidized ferredoxin + Pyruvate + CoA (R01196, EC 1.2.7.1). Catalysed by pyruvate ferredoxin oxidoreductase alpha subunit: porA (Ami103574_10490); pyruvate ferredoxin oxidoreductase beta subunit: Ami103574_10485; pyruvate ferredoxin oxidoreductase delta subunit: Ami103574_10495; pyruvate ferredoxin oxidoreductase gamma subunit: Ami103574_10500; pyruvate-ferredoxin/flavodoxin oxidoreductase: nifJ (Ami103574_03655), nifJ (Ami103574_13265). Alternatively: Pyruvate + CoA + Oxidized flavodoxin <=> Acetyl-CoA + CO2 + Reduced flavodoxin (R10866, EC 1.2.8.1). Catalysed by pyruvate-ferredoxin/flavodoxin oxidoreductase: nifJ.
Step 4: Enzyme N6-(dihydrolipoyl)lysine <=> Enzyme N6-(lipoyl)lysine. Enzyme N6-(dihydrolipoyl)lysine + NAD+ <=> Enzyme N6-(lipoyl)lysine + NADH + H+ (R07618, EC 1.8.1.4). Catalysed by dihydrolipoyl dehydrogenase: lpdA.

Phosphate acetyltransferase-acetate kinase pathway, acetyl-CoA => acetate (module M00579, complete in this genome):
Step 1: Acetyl-CoA <=> Acetyl phosphate. Acetyl-CoA + Orthophosphate <=> CoA + Acetyl phosphate (R00230, EC 2.3.1.8). Catalysed by putative phosphotransacetylase: Ami103574_03795, Ami103574_05710, Ami103574_07450, Ami103574_09530.
Step 2: Acetyl phosphate <=> Acetate. ATP + Acetate <=> ADP + Acetyl phosphate (R00315, EC 2.7.2.1). Catalysed by acetate kinase: Ami103574_08560.

Further reactions:
  Pyruvate <=> Phosphoenolpyruvate. ATP + Pyruvate + Orthophosphate <=> AMP + Phosphoenolpyruvate + Diphosphate (R00206, EC 2.7.9.1). Catalysed by pyruvate, orthophosphate dikinase: Ami103574_07940.
  Phosphoenolpyruvate => Pyruvate. ATP + Pyruvate <=> ADP + Phosphoenolpyruvate (R00200, EC 2.7.1.40). Catalysed by pyruvate kinase: pyk (Ami103574_15575).
  Acetyl-CoA + Formate <=> Pyruvate. Acetyl-CoA + Formate <=> CoA + Pyruvate (R00212, EC 2.3.1.54). Catalysed by formate C-acetyltransferase: pflB (Ami103574_06305).
  Acetyl-CoA => Acetoacetyl-CoA. 2 Acetyl-CoA <=> CoA + Acetoacetyl-CoA (R00238, EC 2.3.1.9). Catalysed by acetyl-CoA C-acetyltransferase: Ami103574_00855, Ami103574_04925, Ami103574_14260, Ami103574_15495.
  (S)-Malate <=> Pyruvate. (S)-Malate + NAD+ <=> Pyruvate + CO2 + NADH + H+ (R00214, EC 1.1.1.38). Catalysed by malate dehydrogenase (oxaloacetate-decarboxylating): Ami103574_11015, Ami103574_11235.
  Pyruvate => Oxaloacetate. ATP + Pyruvate + HCO3- <=> ADP + Orthophosphate + Oxaloacetate (R00344, EC 6.4.1.1). Catalysed by pyruvate carboxylase: Ami103574_07260.
  Acetyl-CoA => alpha-Isopropylmalate. alpha-Isopropylmalate + CoA <=> Acetyl-CoA + 3-Methyl-2-oxobutanoic acid + H2O (R01213, EC 2.3.3.13). Catalysed by 2-isopropylmalate synthase: Ami103574_01475.
  Oxaloacetate <=> Phosphoenolpyruvate. ATP + Oxaloacetate <=> ADP + Phosphoenolpyruvate + CO2 (R00341, EC 4.1.1.49). Catalysed by phosphoenolpyruvate carboxykinase (ATP): Ami103574_00360.
  Phosphoenolpyruvate => Pyruvate. Nucleoside triphosphate + Pyruvate <=> NDP + Phosphoenolpyruvate (R02320, EC 2.7.1.40). Catalysed by pyruvate kinase: pyk.
  Oxaloacetate => Pyruvate. Oxaloacetate + 2 Sodium cation <=> Pyruvate + CO2 + 2 Sodium cation (R12212, EC 7.2.4.2). Catalysed by oxaloacetate decarboxylase (Na+ extruding) subunit alpha: Ami103574_04035.
  (S)-Malate <=> Fumarate. (S)-Malate <=> Fumarate + H2O (R01082, EC 4.2.1.2). Catalysed by fumarate hydratase subunit alpha: Ami103574_03870; fumarate hydratase subunit beta: Ami103574_03875.
  Acetaldehyde <=> Acetyl-CoA. Acetaldehyde + CoA + NAD+ <=> Acetyl-CoA + NADH + H+ (R00228, EC 1.2.1.10). Catalysed by acetaldehyde dehydrogenase (acetylating): Ami103574_05705, Ami103574_09535, Ami103574_13360.
  Acetaldehyde <=> Acetate. Acetaldehyde + NAD+ + H2O <=> Acetate + NADH + H+ (R00710, EC 1.2.1.3). Catalysed by aldehyde dehydrogenase (NAD+): Ami103574_10630.
  (R)-S-Lactoylglutathione => (R)-Lactate. (R)-S-Lactoylglutathione + H2O <=> Glutathione + (R)-Lactate (R01736, EC 3.1.2.6). Catalysed by hydroxyacylglutathione hydrolase: Ami103574_08985, Ami103574_12000.
  (R)-S-Lactoylglutathione <=> Methylglyoxal. (R)-S-Lactoylglutathione <=> Glutathione + Methylglyoxal (R02530, EC 4.4.1.5). Catalysed by lactoylglutathione lyase: Ami103574_04890, Ami103574_08210, Ami103574_09765, Ami103574_14035.

Compounds on the reference map, across all species:
Pyruvate; Acetyl-CoA; Acetate; Oxaloacetate; Succinate; Formate; Thiamin diphosphate; Phosphoenolpyruvate; Malonyl-CoA; Acetaldehyde; Fumarate; (S)-Malate; (S)-Lactate; Acetyl phosphate; (R)-Lactate; Acetoacetyl-CoA; (S)-Lactaldehyde; Ethanol; Methylglyoxal; (R)-Lactaldehyde; (R)-2-Hydroxybutane-1,2,4-tricarboxylate; (R)-2-Ethylmalate; alpha-Isopropylmalate; Acetylenedicarboxylate; (R)-S-Lactoylglutathione; 2-Hydroxyethylenedicarboxylate; 2-(alpha-Hydroxyethyl)thiamine diphosphate; Acetyl adenylate; 2-Propylmalate; Enzyme N6-(lipoyl)lysine; Enzyme N6-(dihydrolipoyl)lysine; [Dihydrolipoyllysine-residue acetyltransferase] S-acetyldihydrolipoyllysine

Modules complete in this genome:
  Phosphate acetyltransferase-acetate kinase pathway, acetyl-CoA => acetate (M00579)
  Pyruvate oxidation, pyruvate => acetyl-CoA (M00307)

Related pathways:
  Glycolysis / Gluconeogenesis; Citrate cycle (TCA cycle); Fatty acid biosynthesis; Alanine, aspartate and glutamate metabolism; Glycine, serine and threonine metabolism; Valine, leucine and isoleucine biosynthesis; Lysine biosynthesis; Glyoxylate and dicarboxylate metabolism; Propanoate metabolism; Butanoate metabolism; Nicotinate and nicotinamide metabolism
